Cblc
Organism: Mus musculus (translated from human by orthology)
Evidence: text mining, prediction, high-throughput screens or automatic expansion of pathway diagrams; not curated as such by hand
Identifier: Q80XL1
Protein name: E3 ubiquitin-protein ligase CBL-C

Text-mined or predicted regulation:
1. Cdk2 (Cyclin-dependent kinase 2) acts on Cblc [NetworKIN; PMID 17570479]
2. Gsk3b (Glycogen synthase kinase-3 beta) acts on Cblc [NetworKIN; PMID 17570479]
3. Transcription factors without a cited paper, each regulates transcription of Cblc: Cebpa, Ctcf, Esr1, Gata3 [PAZAR, DoRothEA confidence D]; Foxa1, Hnf4a, Tfap2c [ARACNe-GTEx, PAZAR, DoRothEA confidence D]